Organism: Hordeum vulgare
Source: MapMan bin assignment (PLAZA 5.0)

Genes assigned to this bin (1):
- Horvu_MOREX_2H01G581400

MapMan bin: Cell cycle organisation > DNA replication > elongation > DNA-tracking platform > PCNA sliding clamp loader complex > component RFC2
Identifier: 13.2.3.4.2.2
Parent bin: Cell cycle organisation > DNA replication > elongation > DNA-tracking platform > PCNA sliding clamp loader complex
